Protein translocation > plasmodesmata intercellular trafficking > regulatory protein (SIEL)
Vanilla planifolia, MapMan bin assignment (PLAZA 5.0)

Identifier: 23.6.1
Parent bin: Protein translocation > plasmodesmata intercellular trafficking

Genes assigned to this bin (1):
- HPP92_025099
